Glycine biosynthesis in Paramesorhizobium deserti

Class: Amino-acid biosynthesis. Proteins placed by automatic annotation (unreviewed entries).

Sub-pathway: glycine from L-serine
Step 1 of 1: glycine hydroxymethyltransferase (EC 2.1.2.1). Genes: glyA (ATN84_10215, A0A135HWY7)
  (6R)-5,10-methylene-5,6,7,8-tetrahydrofolate + glycine + H2O = (6S)-5,6,7,8-tetrahydrofolate + L-serine [RHEA:15481]
